# Chorismate Biosynthesis (PW685105)

Organism: Dialister succinatiphilus YIT 11850
Category: Metabolic
Propagated by homology from PW000816

## Description
Chorismate is an intermediate in tyrosine, phenylalanine and tryptophan synthesis and a precursor for folic acid, ubiquinone, enterochelin and menaquinone. Three enzymes catalyze the first step in chorismate biosynthesis. Synthesis may be reduced by feedback inhibition of tyrosine, phenylalanine and tryptophan to the enzymes. The biosynthesis of chorismate starts with D-Erythrose-4-phosphate getting transformed into 3-deoxy-D-arabino-heptulosonate-7-phosphate through a phospho-2-dehydro-3-deoxyheptonate aldolase. This is followed by a 3-dehydroquinate synthase converting the 3-deoxy-D-arabino-heptulosonate-7-phosphate into a 3-dehydroquinate which in turn is conveted to 3-dehydroshikimate through a 3-dehydroquinate dehydratase. At this point 3-dehydroshikimate can be turned into Shikimic acid through 2 different reactions involving Quinate/shikimate dehydrogenase and shikimate dehydrogenase 2. Shikimic acid is phosphorylated by Shikimate kinase 2 into shikimate 3-phosphate. Shikimate 3- phophate and a phosphoenolpyruvic acid are then joined through a 3-phosphoshikimate 1-carboxyvinyltransferase to produce a 5-enoylpyruvyl-shikimate 3-phosphate while releasing a phosphate. This in turn produces our final product Chorismate through a chorismate synthase.

## Proteins
Phospho-2-dehydro-3-deoxyheptonate aldolase; 3-dehydroquinate synthase; 3-dehydroquinate dehydratase; Shikimate kinase; 3-phosphoshikimate 1-carboxyvinyltransferase; Chorismate synthase

## Genes in the diagram
HMPREF9453_00934, aroB, aroD, aroK, aroA, aroC, HMPREF9453_00957

## Compounds and other labels in the diagram
3-Dehydroquinate; 3-dehydroshikimate; 3-deoxy-D-arabino-heptulosonate-7-phosphate; 5-enolpyruvyl-shikimate 3-phosphate; Adenosine diphosphate; Adenosine triphosphate; Chorismate; D-Erythrose 4-phosphate; Hydrogen Ion; NADP; NADPH; Phosphate; Phosphoenolpyruvic acid; Quinate; shikimate 3-phosphate; Shikimic acid; Water

## Reactions among these elements
1. 3-deoxy-D-arabino-heptulosonate-7-phosphate => Phosphate + 3-Dehydroquinate; catalyst: 3-dehydroquinate synthase
2. 3-Dehydroquinate => Water + 3-dehydroshikimate; catalyst:  3-dehydroquinate dehydratase
3. 5-enolpyruvyl-shikimate 3-phosphate => Phosphate + Chorismate; catalyst: chorismate synthase
4. Shikimic acid + Adenosine triphosphate => shikimate 3-phosphate + Adenosine diphosphate + Hydrogen Ion; catalyst: shikimate kinase